Pathway: Base excision repair - Weissella ceti WS74
KEGG pathway wct03410
Organism: Weissella ceti WS74 (Prokaryotes > Bacteria > Bacilli > Weissella)
The steps and any description are KEGG's general ones. This genome's genes are matched to them by orthology.
Class: Genetic Information Processing > Replication and repair

## Genes
  WS74_0203: Uracil-DNA glycosylase [K03648; EC 3.2.2.27]
  WS74_1268: A/G-specific adenine glycosylase [K03575; EC 3.2.2.31]
  WS74_0503: Formamidopyrimidine-DNA glycosylase [K10563; EC 3.2.2.23, 4.2.99.18]
  WS74_0029: 3-methyladenine-DNA glycosylase [K01246; EC 3.2.2.20]
  WS74_1232: Exodeoxyribonuclease III [K01142; EC 3.1.11.2]
  WS74_0500: DNA-directed DNA polymerase [K02335; EC 2.7.7.7]
  WS74_0768: Single-stranded-DNA-specific exonuclease RecJ [K07462; EC 3.1.-.-]
  WS74_0600: DNA ligase [K01972; EC 6.5.1.2]
